D-ribose degradation in Dromaius novaehollandiae

Class: Carbohydrate metabolism. Proteins placed by automatic annotation (unreviewed entries).

Sub-pathway: D-ribose 5-phosphate from beta-D-ribopyranose
Step 2 of 2: ribokinase (EC 2.7.1.15). Genes: RBKS (A0A8C4J459)
  D-ribose + ATP = D-ribose 5-phosphate + ADP + H(+) [RHEA:13697]
